EMBL GEMs Mycobacterium noviomagense DSM 45145: Exchange and demand reactions
Organism: Mycobacterium noviomagense DSM 45145
103 reactions.

Boundary reactions, extracellular space, both ways: D-Glucose; H2O; 2-Dehydro-D-gluconate; H+; 2-Phosphoglycolate; 3,4-Dihydroxybenzoate; Chloride; L-alanine-D-glutamate-meso-2,6-diaminoheptanedioate-D-alanine; 5-Dehydro-D-gluconate; L Arabinitol; Acetoacetate; Acetaldehyde; Choline; Phosphate; Acetyl-cystine-bimane; Ammonium; Acetamide; L-Asparagine; D-Alanine; L-Glutamine; Glycine; L-Serine; L-Arginine; AMP; Maltose; D Arabinose; L-Lysine; Ornithine; Potassium; L-Proline; Beta-Alanine; Bimane; R R 2 3 Butanediol; Butanesulfonate; Calcium; 1,5-Diaminopentane; Cellulose (n=6 repeating units); Choline sulfate; Citrate; Magnesium; Mn2+; Co2+; Zinc; CO2; Cu2+; Cyanate; O2; Diacetyl; Decanoate (n-C10:0); Dodecanoate (n-C12:0); D-Serine; Hexadecenoate (n-C16:1); Octadecenoate (n-C18:1); Ethanesulfonate; Fe2+; D-Fructose; D-Galactose; D-Glucuronate; Beta-1,3/1,4-glucan (Barley, n=6, Glc beta1->3,4 Glc); Beta-1,3/1,4-glucan (Barley, n=4, Glc beta1->3,4 Glc); Glycine betaine; Hydrogen sulfide; 3-hydroxycinnamic acid; Protoheme; Hexanesulfonate; 3-(3-hydroxy-phenyl)propionate; Hexanoate (n-C6:0); Taurine; Indole 3 acetaldehyde; Isethionate; Lactose; L-Lactate; Laminaribiose; Maltoheptaose; L-Methionine; Undecaprenyl-diphospho-N-acetylmuramoyl-(N-acetylglucosamine)-L-ala-D-glu-meso-2,6-diaminopimeloyl-D-ala-D-ala; Methanesulfonate; Nitrous oxide; Nitrite; Nitric oxide; Undecaprenyl diphosphate galactose-rhamnose-mannose-abequose-acetyl; Octanoate (n-C8:0); Phenylacetic acid; Phthiocerol dimycocerosate A (Mtb); Propanal; Pyruvate; Sulfate; Spermidine; Urea; D-Ribose; D-Sorbitol; Sulfur; Sulfoacetate; Thymidine; Trehalose; Thiosulfate; Xylotriose; D-Xylose; Xylobiose.
Boundary reactions, cytosol, leaves the system: 4-Hydroxy-benzyl alcohol; 5'-deoxyribose; Lipoate (protein bound); Siroheme.